L-cysteine biosynthesis in Solidesulfovibrio carbinoliphilus subsp. oakridgensis

Class: Amino-acid biosynthesis. Proteins placed by automatic annotation (unreviewed entries).

Sub-pathway: L-cysteine from L-serine
Step 2 of 2: cysteine synthase (EC 2.5.1.47). Genes: DFW101_1187 (G7Q4H4), DFW101_3641 (G7Q7C6)
  O-acetyl-L-serine + hydrogen sulfide = L-cysteine + acetate [RHEA:14829]
